Organism: Carpinus fangiana
Source: MapMan bin assignment (PLAZA 5.0)

Genes assigned to this bin (3):
- Cfa021443
- Cfa008560
- Cfa020246

MapMan bin: RNA biosynthesis > transcriptional regulation > transcriptional co-regulator (Pirin)
Identifier: 15.5.54
Parent bin: RNA biosynthesis > transcriptional regulation
